Organism: Triticum turgidum
Source: MapMan bin assignment (PLAZA 5.0)

Genes assigned to this bin (2):
- TRITD5Bv1G202460
- TRITD5Av1G206200

MapMan bin: Cell cycle organisation > DNA replication > preinitiation > origin recognition complex > component ORC5
Identifier: 13.2.1.1.5
Parent bin: Cell cycle organisation > DNA replication > preinitiation > origin recognition complex
